EMBL GEMs Turneriella parva DSM 21527: NAD Metabolism
Organism: Turneriella parva DSM 21527
3 reactions and 1 gene.
The model file names no subsystems; reactions are grouped by the subsystem or pathway that their identifiers have in BiGG, VMH, KEGG or MetaCyc, so a group may be only a fragment of its pathway.

1. Purine nucleoside phosphorylase, EC 2.4.2.1
   Phosphate + N Ribosylnicotinamide C11H15N2O5 ⇌ H+ + Nicotinamide + Alpha-D-Ribose 1-phosphate  (cytosol)
   Genes: WP_014805034.1

2. Nucleotide phosphatase, EC 2.4.2.1
   H+ + Nicotinate + Alpha-D-Ribose 1-phosphate → Phosphate + Nicotinate D-ribonucleoside  (cytosol)
   Genes: WP_014805034.1

3. Nicotinate D-ribonucleotide synthase (ATP), EC 2.7.1.173
   ATP + Nicotinate D-ribonucleoside → ADP + H+ + Nicotinate D-ribonucleotide  (cytosol)